Phenylalanine, tyrosine and tryptophan biosynthesis - Francisella orientalis Toba 04
KEGG pathway fna00400
Organism: Francisella orientalis Toba 04 (Prokaryotes > Bacteria > other Gammaproteobacteria > Francisella)
Genes are placed on KEGG's reference pathway by orthology. The organism may not use every step.
Class: Metabolism > Amino acid metabolism

Shikimate pathway, phosphoenolpyruvate + erythrose-4P => chorismate (module M00022, complete in this genome):
1. Phosphoenolpyruvate + D-Erythrose 4-phosphate => 2-Dehydro-3-deoxy-D-arabino-heptonate 7-phosphate. Phosphoenolpyruvate + D-Erythrose 4-phosphate + H2O <=> 2-Dehydro-3-deoxy-D-arabino-heptonate 7-phosphate + Orthophosphate (R01826, EC 2.5.1.54). Catalysed by 3-deoxy-7-phosphoheptulonate synthase: OOM_1525.
2. 2-Dehydro-3-deoxy-D-arabino-heptonate 7-phosphate => 3-Dehydroquinate. 2-Dehydro-3-deoxy-D-arabino-heptonate 7-phosphate <=> 3-Dehydroquinate + Orthophosphate (R03083, EC 4.2.3.4). Catalysed by 3-dehydroquinate synthase: OOM_1725.
3. 3-Dehydroquinate <=> 3-Dehydroshikimate. 3-Dehydroquinate <=> 3-Dehydroshikimate + H2O (R03084, EC 4.2.1.10). Catalysed by 3-dehydroquinate dehydratase II: OOM_1140.
4. 3-Dehydroshikimate <=> Shikimate. Shikimate + NADP+ <=> 3-Dehydroshikimate + NADPH + H+ (R02413, EC 1.1.1.25). Catalysed by shikimate dehydrogenase: OOM_0052.
5. Shikimate => Shikimate 3-phosphate. ATP + Shikimate <=> ADP + Shikimate 3-phosphate (R02412, EC 2.7.1.71). Catalysed by shikimate kinase: OOM_1724.
6. Shikimate 3-phosphate <=> 5-O-(1-Carboxyvinyl)-3-phosphoshikimate. Phosphoenolpyruvate + Shikimate 3-phosphate <=> Orthophosphate + 5-O-(1-Carboxyvinyl)-3-phosphoshikimate (R03460, EC 2.5.1.19). Catalysed by 3-phosphoshikimate 1-carboxyvinyltransferase: OOM_1310.
7. 5-O-(1-Carboxyvinyl)-3-phosphoshikimate => Chorismate. 5-O-(1-Carboxyvinyl)-3-phosphoshikimate <=> Chorismate + Orthophosphate (R01714, EC 4.2.3.5). Catalysed by chorismate synthase: OOM_0389.

Phenylalanine biosynthesis, chorismate => phenylpyruvate => phenylalanine (module M00024, partly present):
1. Chorismate <=> Prephenate (R01715, EC 5.4.99.5). Catalysed by chorismate mutase: OOM_0027; chorismate mutase: OOM_0332.
2. Prephenate => Phenylpyruvate. Prephenate <=> Phenylpyruvate + H2O + CO2 (R01373, EC 4.2.1.51, 4.2.1.91). Catalysed by cyclohexadienyl dehydratase: OOM_0170; prephenate dehydratase: OOM_1275.
3. Phenylpyruvate <=> L-Phenylalanine. L-Phenylalanine + 2-Oxoglutarate <=> Phenylpyruvate + L-Glutamate (R00694, EC 2.6.1.1). Catalysed by aspartate aminotransferase: OOM_0398, OOM_1718.

Further reactions:
- Chorismate => Anthranilate. Chorismate + Ammonia <=> Anthranilate + Pyruvate + H2O (R00985, EC 4.1.3.27). Catalysed by anthranilate synthase component II: OOM_1503, OOM_1834.
- Chorismate => Anthranilate. Chorismate + L-Glutamine <=> Anthranilate + Pyruvate + L-Glutamate (R00986, EC 4.1.3.27). Catalysed by anthranilate synthase component II: OOM_1503, OOM_1834.
- 1-(2-Carboxyphenylamino)-1-deoxy-D-ribulose 5-phosphate <=> Indoleglycerol phosphate. 1-(2-Carboxyphenylamino)-1-deoxy-D-ribulose 5-phosphate <=> Indoleglycerol phosphate + CO2 + H2O (R03508, EC 4.1.1.48). Catalysed by indole-3-glycerol phosphate synthase: OOM_1830.
- Indoleglycerol phosphate <=> L-Tryptophan. L-Serine + Indoleglycerol phosphate <=> L-Tryptophan + D-Glyceraldehyde 3-phosphate + H2O (R02722, EC 4.2.1.20). Catalysed by tryptophan synthase alpha chain: OOM_1791.
- 3-(4-Hydroxyphenyl)pyruvate <=> L-Tyrosine. L-Tyrosine + 2-Oxoglutarate <=> 3-(4-Hydroxyphenyl)pyruvate + L-Glutamate (R00734, EC 2.6.1.1). Catalysed by aspartate aminotransferase: OOM_0398, OOM_1718.
- L-Arogenate => L-Phenylalanine. L-Arogenate <=> L-Phenylalanine + H2O + CO2 (R00691, EC 4.2.1.51, 4.2.1.91). Catalysed by cyclohexadienyl dehydratase: OOM_0170; prephenate dehydratase: OOM_1275.
- Indoleglycerol phosphate <=> Indole. Indoleglycerol phosphate <=> Indole + D-Glyceraldehyde 3-phosphate (R02340, EC 4.2.1.20). Catalysed by tryptophan synthase alpha chain: OOM_1791.
- Indole => L-Tryptophan. L-Serine + Indole <=> L-Tryptophan + H2O (R00674, EC 4.2.1.20). Catalysed by tryptophan synthase alpha chain: OOM_1791.

Modules complete in this genome:
- Shikimate pathway, phosphoenolpyruvate + erythrose-4P => chorismate (M00022)
